One subsystem of KBase model GCF_001308105.1, a genome-scale metabolic model of Persicobacter sp. JZB09: 5 reactions and 6 genes.
The model file names no subsystems; reactions are grouped by the subsystem or pathway that their identifiers have in BiGG, VMH, KEGG or MetaCyc, so a group may be only a fragment of its pathway.

1. 2-phenylacetamide amidohydrolase, EC 3.5.1.4
   H2O + H+ + 2-Phenylacetamide <-> NH3 + PACT  (cytosol)
   Genes: AO081_RS14210

2. L-Phenylalanine,tetrahydrobiopterin:oxygen oxidoreductase (4-hydroxylating), EC 1.14.16.1
   O2 + L-Phenylalanine + Tetrahydrobiopterin -> H2O + L-Tyrosine + Dihydrobiopterin  (cytosol)
   Genes: AO081_RS09080

3. (S)-3-hydroxyacyl-CoA:NAD+ oxidoreductase, EC 1.1.1.157, 1.1.1.35
   NAD + 4 H+ + (3S)-3-Hydroxyadipyl-CoA <-> NADH + 3-Oxoadipyl-CoA  (cytosol)
   Genes: AO081_RS03050

4. L-Phenylalanine:2-oxoglutarate aminotransferase, EC 2.6.1.1, 2.6.1.5, 2.6.1.57
   2-Oxoglutarate + L-Phenylalanine <-> L-Glutamate + Phenylpyruvate  (cytosol)
   Genes: AO081_RS14680 or AO081_RS15410

5. Phenylpyruvate:oxygen oxidoreductase (hydroxylating,decarboxylating), EC 1.13.11.27
   O2 + Phenylpyruvate -> CO2 + 2-Hydroxyphenylacetate  (cytosol)
   Genes: AO081_RS09100

Genes: AO081_RS14210, AO081_RS09100, AO081_RS09080, AO081_RS03050, AO081_RS14680, AO081_RS15410

Subsystem: Phenylalanine metabolism